Methane metabolism in unclassified Cloacibacillus (metagenomic species pangenome msp_0846)
Subsystem of Gut microbiome atlas model msp_0846, a genome-scale metabolic model of unclassified Cloacibacillus (metagenomic species pangenome msp_0846). It holds 8 reactions.
The model file names no subsystems; reactions are grouped by the subsystem or pathway that their identifiers have in BiGG, VMH, KEGG or MetaCyc, so a group may be only a fragment of its pathway.

1. (R)-2-phospho-3-sulfolactate phosphohydrolase, EC 3.1.3.71
   H2O + (2R)-Phosphosulfolactate -> Phosphate + H+ + (2R)-3-Sulfolactate  (cytosol)

2. Hydrogen:(acceptor) oxidoreductase, EC 1.12.98.1
   Coenzyme F420 + H2 -> Reduced coenzyme F420  (cytosol)

3. carbon-monoxide,water:ferredoxin oxidoreductase, EC 1.2.7.4
   H2O + CO + Oxidizedferredoxin <-> CO2 + 3 H+ + Reducedferredoxin  (cytosol)

4. rxn07849, EC 1.2.99.5
   H2O + Formylmethanofuran <-> Formate + Methanofuran  (cytosol)

5. Formate:NADP+ oxidoreductase, EC 1.2.1.43
   NADP + Formate -> NADPH + CO2  (cytosol)

6. ATP:D-fructose-6-phosphate 1-phosphotransferase, EC 2.7.1.11
   ATP + D-fructose-6-phosphate -> ADP + D-fructose-1,6-bisphosphate  (cytosol)

7. D-Fructose-1,6-bisphosphate 1-phosphohydrolase, EC 3.1.3.11
   H2O + D-fructose-1,6-bisphosphate -> Phosphate + H+ + D-fructose-6-phosphate  (cytosol)

8. D-Fructose-1,6-bisphosphate D-glyceraldehyde-3-phosphate-lyase, EC 4.1.2.13
   D-fructose-1,6-bisphosphate <-> Glycerone-phosphate + Glyceraldehyde3-phosphate  (cytosol)